C5-Branched dibasic acid metabolism - Brachybacterium faecium
KEGG pathway bfa00660
Organism: Brachybacterium faecium (Prokaryotes > Bacteria > Actinomycetota > Brachybacterium)
Projected from a reference pathway through KEGG orthologs, so not all of it need apply to this organism.
Class: Metabolism > Carbohydrate metabolism

[Isoleucine biosynthesis, pyruvate => 2-oxobutanoate (module M00535, partly present)]
1. Pyruvate => (R)-2-Methylmalate. Reaction R07399. No gene is listed for this step.
2. (R)-2-Methylmalate <=> 2-Methylmaleate. (R)-2-Methylmalate <=> 2-Methylmaleate + H2O (R03896, EC 4.2.1.35). Catalysed by 3-isopropylmalate/(R)-2-methylmalate dehydratase large subunit: Bfae_18560; 3-isopropylmalate/(R)-2-methylmalate dehydratase small subunit: Bfae_18550.
3. 2-Methylmaleate <=> D-erythro-3-Methylmalate. 2-Methylmaleate + H2O <=> D-erythro-3-Methylmalate (R03898, EC 4.2.1.35). Catalysed by 3-isopropylmalate/(R)-2-methylmalate dehydratase large subunit: Bfae_18560; 3-isopropylmalate/(R)-2-methylmalate dehydratase small subunit: Bfae_18550.
4. D-erythro-3-Methylmalate <=> 2-Oxobutanoate. 2-Oxobutanoate + CO2 + NADH + H+ <=> D-erythro-3-Methylmalate + NAD+ (R00994, EC 1.1.1.85). Catalysed by 3-isopropylmalate dehydrogenase: Bfae_18770.

[Further reactions]
  Pyruvate => (S)-2-Acetolactate. (S)-2-Acetolactate + CO2 <=> 2 Pyruvate (R00226, EC 2.2.1.6). Catalysed by acetolactate synthase I/II/III large subunit: Bfae_18810; acetolactate synthase I/III small subunit: Bfae_18800.
  Itaconate <=> Itaconyl-CoA. ATP + Itaconate + CoA <=> ADP + Orthophosphate + Itaconyl-CoA (R02404, EC 6.2.1.5). Catalysed by succinyl-CoA synthetase alpha subunit: Bfae_09100; succinyl-CoA synthetase beta subunit: Bfae_09090.
